L-arabinan degradation in Fusarium tricinctum

Class: Glycan metabolism. Proteins placed by automatic annotation (unreviewed entries).

Other members. Genes: BKA59DRAFT_408973 (A0A8K0RMX1), BKA59DRAFT_492863 (A0A8K0RVX1), BKA59DRAFT_471520 (A0A8K0S3I1), BKA59DRAFT_417751 (A0A8K0S6F0), BKA59DRAFT_128118 (A0A8K0WDH2)
